# A0A3L6FJX3
Organism: Zea mays

Receptors in cell-cell communication lists:
1. A0A1D6HYY0: listed by PlantPhoneDB; from orthologs
2. A0A3L6DYA7: listed by PlantPhoneDB; from orthologs